Organism: Stieleria varia. Proteins placed by automatic annotation (unreviewed entries).

Sub-pathway: thiamine phosphate from 4-amino-2-methyl-5-diphosphomethylpyrimidine and 4-methyl-5-(2-phosphoethyl)-thiazole
Step 1 of 1: thiamine phosphate synthase (EC 2.5.1.3). Genes: thiE (Pla52n_38240, A0A5C6AS03)
  2-(2-carboxy-4-methylthiazol-5-yl)ethyl phosphate + 4-amino-2-methyl-5-(diphosphooxymethyl)pyrimidine + 2 H(+) = thiamine phosphate + CO2 + diphosphate [RHEA:47848]
  2-[(2R,5Z)-2-carboxy-4-methylthiazol-5(2H)-ylidene]ethyl phosphate + 4-amino-2-methyl-5-(diphosphooxymethyl)pyrimidine + 2 H(+) = thiamine phosphate + CO2 + diphosphate [RHEA:47844]
  4-methyl-5-(2-phosphooxyethyl)-thiazole + 4-amino-2-methyl-5-(diphosphooxymethyl)pyrimidine + H(+) = thiamine phosphate + diphosphate [RHEA:22328]

Sub-pathway: thiamine diphosphate from thiamine phosphate
Step 1 of 1: thiamine-phosphate kinase (EC 2.7.4.16). Genes: thiL (Pla52n_24720, A0A5C6AYD8)
  thiamine phosphate + ATP = thiamine diphosphate + ADP [RHEA:15913]

Not placed at a step:
Member: phosphomethylpyrimidine synthase (EC 4.1.99.17). Genes: thiC (Pla52n_41730, A0A5C6ARL4)
  5-amino-1-(5-phospho-beta-D-ribosyl)imidazole + S-adenosyl-L-methionine = 4-amino-2-methyl-5-(phosphooxymethyl)pyrimidine + CO + 5'-deoxyadenosine + formate + L-methionine + 3 H(+) [RHEA:24840]
Member: thiazole synthase (EC 2.8.1.10). Genes: thiG (Pla52n_56360, A0A5C6A3G9)
  [ThiS sulfur-carrier protein]-C-terminal-Gly-aminoethanethioate + 2-iminoacetate + 1-deoxy-D-xylulose 5-phosphate = [ThiS sulfur-carrier protein]-C-terminal Gly-Gly + 2-[(2R,5Z)-2-carboxy-4-methylthiazol-5(2H)-ylidene]ethyl phosphate + 2 H2O + H(+) [RHEA:26297]

Pathway: thiamine diphosphate biosynthesis (cofactor biosynthesis) in Stieleria varia.
